# Mismatch repair - Advenella alkanexedens
KEGG pathway aaln03430
Organism: Advenella alkanexedens (Prokaryotes > Bacteria > Betaproteobacteria > Advenella)
Derived from the reference map by orthology, which does not show that the pathway is active here.
Class: Genetic Information Processing > Replication and repair

DNA mismatch repair (MMR) is a highly conserved biological pathway that plays a key role in maintaining genomic stability. MMR corrects DNA mismatches generated during DNA replication, thereby preventing mutations from becoming permanent in dividing cells. MMR also suppresses homologous recombination and was recently shown to play a role in DNA damage signaling. Defects in MMR are associated with genome-wide instability, predisposition to certain types of cancer including HNPCC, resistance to certain chemotherapeutic agents, and abnormalities in meiosis and sterility in mammalian systems. The Escherichia coli MMR pathway has been extensively studied and is well characterized. In E. coli, the mismatch-activated MutS-MutL-ATP complex licenses MutH to incise the nearest unmethylated GATC sequence. UvrD and an exonuclease generate a gap. This gap is filled by pol III and DNA ligase. The GATC sites are then methylated by Dam. Several human MMR proteins have been identified based on their homology to E. coli MMR proteins. These include human homologs of MutS and MutL. Although E. coli MutS and MutL proteins are homodimers, human MutS and MutL homologs are heterodimers. The role of hemimethylated dGATC sites as a signal for strand discrimination is not conserved from E. coli to human. Human MMR is presumed to be nick-directed in vivo, and is thought to discriminate daughter and template strands using a strand-specific nick.

Genes
  mutS (Q3V95_05565): DNA mismatch repair protein MutS [K03555]
  mutL (Q3V95_12380): DNA mismatch repair endonuclease MutL [K03572]
  Q3V95_00980: UvrD-helicase domain-containing protein [K03657; EC 5.6.2.4]
  Q3V95_07170: 3'-5' exonuclease [K03657; EC 5.6.2.4]
  xseA (Q3V95_07060): exodeoxyribonuclease VII large subunit [K03601; EC 3.1.11.6]
  Q3V95_06505: exodeoxyribonuclease VII small subunit [K03602; EC 3.1.11.6]
  recJ (Q3V95_09045): single-stranded-DNA-specific exonuclease RecJ [K07462; EC 3.1.-.-]
  ssb (Q3V95_02330): single-stranded DNA-binding protein [K03111]
  ssb (Q3V95_08260): single-stranded DNA-binding protein [K03111]
  ssb (Q3V95_10780): single-stranded DNA-binding protein [K03111]
  dnaE (Q3V95_06695): DNA polymerase III subunit alpha [K02337; EC 2.7.7.7]
  dnaN (Q3V95_01345): DNA polymerase III subunit beta [K02338; EC 2.7.7.7]
  dnaX (Q3V95_05315): DNA polymerase III subunit gamma/tau [K02343; EC 2.7.7.7]
  holA (Q3V95_06450): DNA polymerase III subunit delta [K02340; EC 2.7.7.7]
  holB (Q3V95_08565): DNA polymerase III subunit delta' [K02341; EC 2.7.7.7]
  dnaQ (Q3V95_13040): DNA polymerase III subunit epsilon [K02342; EC 2.7.7.7]
  Q3V95_11290: DNA polymerase III subunit chi [K02339; EC 2.7.7.7]
  ligA (Q3V95_11550): NAD-dependent DNA ligase LigA [K01972; EC 6.5.1.2]
